Nitrotoluene degradation - Morococcus cerebrosus
KEGG pathway mcer00633
Organism: Morococcus cerebrosus (Prokaryotes > Bacteria > Betaproteobacteria > Morococcus)
Derived from the reference map by orthology, which does not show that the pathway is active here.
Class: Metabolism > Xenobiotics biodegradation and metabolism

[Reactions]
* Trinitrotoluene => 4-Hydroxylamino-2,6-dinitrotoluene. Trinitrotoluene + 2 NADPH + 2 H+ <=> 4-Hydroxylamino-2,6-dinitrotoluene + 2 NADP+ + H2O (R08014, EC 1.-.-.-). Catalysed by nitroreductase / dihydropteridine reductase: MON37_02925.
* Trinitrotoluene => 4-Hydroxylamino-2,6-dinitrotoluene. Trinitrotoluene + 2 NADH + 2 H+ <=> 4-Hydroxylamino-2,6-dinitrotoluene + 2 NAD+ + H2O (R08017, EC 1.-.-.-). Catalysed by nitroreductase / dihydropteridine reductase: MON37_02925.
* Trinitrotoluene => 2-Hydroxylamino-4,6-dinitrotoluene. Trinitrotoluene + 2 NADH + 2 H+ <=> 2-Hydroxylamino-4,6-dinitrotoluene + 2 NAD+ + H2O (R08042, EC 1.-.-.-). Catalysed by nitroreductase / dihydropteridine reductase: MON37_02925.
